FMN biosynthesis in Enorma shizhengliae

Class: Cofactor biosynthesis. Proteins placed by automatic annotation (unreviewed entries).

Sub-pathway: FMN from riboflavin (ATP route)
Step 1 of 1: riboflavin kinase (EC 2.7.1.26); FAD synthase (EC 2.7.7.2). Genes: ribF (GJE22_07210, A0A7K0G968)
  riboflavin + ATP = FMN + ADP + H(+) [RHEA:14357]
  FMN + ATP + H(+) = FAD + diphosphate [RHEA:17237]
